Organism: Geotrypetes seraphini. Proteins placed by automatic annotation (unreviewed entries).

Sub-pathway: dimethylallyl diphosphate from isopentenyl diphosphate
Step 1 of 1: isopentenyl-diphosphate Delta-isomerase (EC 5.3.3.2). Genes: IDI1 (A0A6P8PF36)
  isopentenyl diphosphate = dimethylallyl diphosphate [RHEA:23284]

Pathway: dimethylallyl diphosphate biosynthesis (isoprenoid biosynthesis) in Geotrypetes seraphini.
